L-threonine biosynthesis in Malus baccata

Class: Amino-acid biosynthesis. Proteins placed by automatic annotation (unreviewed entries).

Sub-pathway: L-threonine from L-aspartate
Step 1 of 5: aspartate kinase (EC 2.7.2.4). Genes: C1H46_038972 (A0A540KMM3), C1H46_036480 (A0A540KUS2), C1H46_035512 (A0A540KXI7)
  L-aspartate + ATP = 4-phospho-L-aspartate + ADP [RHEA:23776]
Step 1 of 5: aspartate kinase (EC 2.7.2.4); homoserine dehydrogenase (EC 1.1.1.3). Genes: C1H46_024719 (A0A540LT98), C1H46_006467 (A0A540NA56)
  L-aspartate + ATP = 4-phospho-L-aspartate + ADP [RHEA:23776]
  L-homoserine + NADP(+) = L-aspartate 4-semialdehyde + NADPH + H(+) [RHEA:15761]
Step 2 of 5: aspartate-semialdehyde dehydrogenase (EC 1.2.1.11). Genes: C1H46_043540 (A0A540K9N1), C1H46_023992 (A0A540LVB8)
  L-aspartate 4-semialdehyde + phosphate + NADP(+) = 4-phospho-L-aspartate + NADPH + H(+) [RHEA:24284]
Step 3 of 5: homoserine dehydrogenase (EC 1.1.1.3). Genes: C1H46_028931 (A0A540LGP9)
  L-homoserine + NADP(+) = L-aspartate 4-semialdehyde + NADPH + H(+) [RHEA:15761]
Step 4 of 5: homoserine kinase (EC 2.7.1.39). Genes: C1H46_004984 (A0A540NEN7)
  L-homoserine + ATP = O-phospho-L-homoserine + ADP + H(+) [RHEA:13985]
Step 5 of 5: threonine synthase (EC 4.2.3.1). Genes: C1H46_036317 (A0A540KV69), C1H46_030590 (A0A540LBL1), C1H46_009623 (A0A540N2L8)
  O-phospho-L-homoserine + H2O = L-threonine + phosphate [RHEA:10840]
